# Arginine and proline metabolism - Starkeya sp. ORNL1
KEGG pathway star00330
Organism: Starkeya sp. ORNL1 (Prokaryotes > Bacteria > Alphaproteobacteria > Starkeya)
Genes are placed on KEGG's reference pathway by orthology. The organism may not use every step.
Class: Metabolism > Amino acid metabolism

Proline biosynthesis, glutamate => proline (module M00015, complete in this genome):
Step 1: L-Glutamate => L-Glutamyl 5-phosphate. ATP + L-Glutamate <=> ADP + L-Glutamyl 5-phosphate (R00239, EC 2.7.2.11). Catalysed by glutamate 5-kinase: G3545_20075.
Step 2: L-Glutamyl 5-phosphate => L-Glutamate 5-semialdehyde. L-Glutamate 5-semialdehyde + Orthophosphate + NADP+ <=> L-Glutamyl 5-phosphate + NADPH + H+ (R03313, EC 1.2.1.41). Catalysed by glutamate-5-semialdehyde dehydrogenase: G3545_21210.
Step 3: L-Glutamate 5-semialdehyde <=> (S)-1-Pyrroline-5-carboxylate. L-Glutamate 5-semialdehyde <=> (S)-1-Pyrroline-5-carboxylate + H2O (R03314). Non-enzymatic.
Step 4: (S)-1-Pyrroline-5-carboxylate <=> L-Proline. L-Proline + NADP+ <=> (S)-1-Pyrroline-5-carboxylate + NADPH + H+ (R01251, EC 1.5.1.2). Catalysed by pyrroline-5-carboxylate reductase: G3545_28185, G3545_02395, G3545_06970.

Polyamine biosynthesis, arginine => ornithine => putrescine (module M00134, complete in this genome):
Step 1: L-Arginine => L-Ornithine. L-Arginine + H2O <=> L-Ornithine + Urea (R00551, EC 3.5.3.1). Catalysed by arginase: rocF (G3545_23115).
Step 2: L-Ornithine => Putrescine. L-Ornithine <=> Putrescine + CO2 (R00670, EC 4.1.1.17). Catalysed by ornithine decarboxylase: G3545_17675.

Proline degradation, proline => glutamate (module M00970, complete in this genome):
Step 1: L-Proline => (S)-1-Pyrroline-5-carboxylate. L-Proline + Quinone <=> (S)-1-Pyrroline-5-carboxylate + Hydroquinone (R01253, EC 1.5.5.2). Catalysed by RHH-type transcriptional regulator, proline utilization regulon repressor / proline dehydrogenase / delta 1-pyrroline-5-carboxylate dehydrogenase: putA (G3545_01490).
Step 2: (S)-1-Pyrroline-5-carboxylate <=> L-Glutamate 5-semialdehyde. L-Glutamate 5-semialdehyde <=> (S)-1-Pyrroline-5-carboxylate + H2O (R03314). Non-enzymatic.
Step 3: L-Glutamate 5-semialdehyde => L-Glutamate. L-Glutamate 5-semialdehyde + NADP+ + H2O <=> L-Glutamate + NADPH + H+ (R13148, EC 1.2.1.88). Catalysed by RHH-type transcriptional regulator, proline utilization regulon repressor / proline dehydrogenase / delta 1-pyrroline-5-carboxylate dehydrogenase: putA.

GABA biosynthesis, prokaryotes, putrescine => GABA (module M00136, partly present):
Step 1: Putrescine => gamma-L-Glutamylputrescine. Reaction R07414. No gene is listed for this step.
Step 2: gamma-L-Glutamylputrescine => gamma-Glutamyl-gamma-aminobutyraldehyde. gamma-L-Glutamylputrescine + H2O + Oxygen <=> gamma-Glutamyl-gamma-aminobutyraldehyde + Ammonia + Hydrogen peroxide (R07415, EC 1.4.3.-). Catalysed by gamma-glutamylputrescine oxidase: G3545_00635, G3545_12050.
Step 3: gamma-Glutamyl-gamma-aminobutyraldehyde => 4-(L-gamma-Glutamylamino)butanoate. gamma-Glutamyl-gamma-aminobutyraldehyde + NAD+ + H2O <=> 4-(L-gamma-Glutamylamino)butanoate + NADH + H+ (R07417, EC 1.2.1.99). Catalysed by 4-(gamma-glutamylamino)butanal dehydrogenase: G3545_16050. Alternatively: gamma-Glutamyl-gamma-aminobutyraldehyde + NADP+ + H2O <=> 4-(L-gamma-Glutamylamino)butanoate + NADPH + H+ (R07418, EC 1.2.1.99). Catalysed by 4-(gamma-glutamylamino)butanal dehydrogenase: G3545_16050.
Step 4: 4-(L-gamma-Glutamylamino)butanoate => 4-Aminobutanoate. Reaction R07419. No gene is listed for this step.

Polyamine biosynthesis, arginine => agmatine => putrescine => spermidine (module M00133, partly present):
Step 1: L-Arginine => Agmatine. Reaction R00566. No gene is listed for this step.
Step 2: Agmatine => Putrescine. Agmatine + H2O <=> Putrescine + Urea (R01157, EC 3.5.3.11). Catalysed by agmatinase: G3545_16505, G3545_22315, speB (G3545_28415), G3545_00835, speB (G3545_00885).
Step 3: New starting compound: S-Adenosyl-L-methionine => S-Adenosylmethioninamine. Reaction R00178. No gene is listed for this step.
Step 4: S-Adenosylmethioninamine + Putrescine => Spermidine. S-Adenosylmethioninamine + Putrescine <=> 5'-Methylthioadenosine + Spermidine (R01920, EC 2.5.1.16). Catalysed by spermidine synthase: G3545_23535.

GABA biosynthesis, eukaryotes, putrescine => GABA (module M00135, partly present):
Step 1: Putrescine => N-Acetylputrescine. Reaction R01156. No gene is listed for this step.
Step 2: N-Acetylputrescine => N4-Acetylaminobutanal. N-Acetylputrescine + H2O + Oxygen <=> N4-Acetylaminobutanal + Ammonia + Hydrogen peroxide (R04025, EC 1.4.3.4). Catalysed by monoamine oxidase: G3545_24140.
Step 3: N4-Acetylaminobutanal => 4-Acetamidobutanoate. N4-Acetylaminobutanal + NAD+ + H2O <=> 4-Acetamidobutanoate + NADH + H+ (R05050, EC 1.2.1.3). Catalysed by aldehyde dehydrogenase (NAD+): G3545_26515, G3545_03220, G3545_11590.
Step 4: 4-Acetamidobutanoate => 4-Aminobutanoate. Reaction R01987. No gene is listed for this step.

Further reactions:
(S)-1-Pyrroline-5-carboxylate <=> L-Proline. L-Proline + NAD+ <=> (S)-1-Pyrroline-5-carboxylate + NADH + H+ (R01248, EC 1.5.1.2). Catalysed by pyrroline-5-carboxylate reductase: G3545_28185, G3545_02395, G3545_06970.
4-Guanidinobutanamide => 4-Guanidinobutanoate. 4-Guanidinobutanamide + H2O <=> 4-Guanidinobutanoate + Ammonia (R03180, EC 3.5.1.4). Catalysed by amidase: G3545_20270, G3545_20300, G3545_10420, G3545_13015.
4-Guanidinobutanoate <=> 4-Aminobutanoate. 4-Guanidinobutanoate + H2O <=> 4-Aminobutanoate + Urea (R01990, EC 3.5.3.7). Catalysed by guanidinobutyrase: G3545_10535.
Agmatine => N-Carbamoylputrescine. Agmatine + H2O <=> N-Carbamoylputrescine + Ammonia (R01416, EC 3.5.3.12). Catalysed by agmatine deiminase: aguA (G3545_19210).
N-Carbamoylputrescine => Putrescine. N-Carbamoylputrescine + H2O <=> Putrescine + CO2 + Ammonia (R01152, EC 3.5.1.53). Catalysed by N-carbamoylputrescine amidase: G3545_14365, aguB (G3545_19215).
4-Aminobutyraldehyde => 4-Aminobutanoate. 4-Aminobutyraldehyde + NADP+ + H2O <=> 4-Aminobutanoate + NADPH + H+ (R01986, EC 1.2.1.3). Catalysed by aldehyde dehydrogenase (NAD+): G3545_26515, G3545_03220, G3545_11590.
4-Aminobutyraldehyde => 4-Aminobutanoate. 4-Aminobutyraldehyde + NAD+ + H2O <=> 4-Aminobutanoate + NADH + H+ (R02549, EC 1.2.1.19, 1.2.1.3). Catalysed by aldehyde dehydrogenase (NAD+): G3545_26515, G3545_03220, G3545_11590; aminobutyraldehyde dehydrogenase: G3545_12825.
Putrescine => 4-Aminobutyraldehyde. Putrescine + Pyruvate <=> 4-Aminobutyraldehyde + L-Alanine (R08714, EC 2.6.1.113). Catalysed by putrescine---pyruvate transaminase: G3545_07670.
Creatinine <=> Creatine. Creatinine + H2O <=> Creatine (R01884, EC 3.5.2.10). Catalysed by creatinine amidohydrolase: G3545_19570, G3545_25020, G3545_28425, G3545_00840.
Creatinine => N-Methylhydantoin. Creatinine + H2O <=> N-Methylhydantoin + Ammonia (R02922, EC 3.5.4.21). Catalysed by cytosine/creatinine deaminase: G3545_24995, G3545_00205, G3545_13010.
N-Methylhydantoin <=> N-Carbamoylsarcosine. ATP + N-Methylhydantoin + 2 H2O <=> ADP + Orthophosphate + N-Carbamoylsarcosine (R03187, EC 3.5.2.14). Catalysed by N-methylhydantoinase A: G3545_14580; N-methylhydantoinase B: G3545_14575.
L-Glutamate 5-semialdehyde => L-Glutamate. L-Glutamate 5-semialdehyde + NAD+ + H2O <=> L-Glutamate + NADH + H+ (R00245, EC 1.2.1.88). Catalysed by RHH-type transcriptional regulator, proline utilization regulon repressor / proline dehydrogenase / delta 1-pyrroline-5-carboxylate dehydrogenase: putA.
(S)-1-Pyrroline-5-carboxylate => L-Glutamate. (S)-1-Pyrroline-5-carboxylate + NAD+ + 2 H2O <=> L-Glutamate + NADH + H+ (R00707, EC 1.2.1.88). Catalysed by RHH-type transcriptional regulator, proline utilization regulon repressor / proline dehydrogenase / delta 1-pyrroline-5-carboxylate dehydrogenase: putA.
L-1-Pyrroline-3-hydroxy-5-carboxylate => Hydroxyproline. Hydroxyproline + NAD+ <=> L-1-Pyrroline-3-hydroxy-5-carboxylate + NADH + H+ (R03291, EC 1.5.1.2). Catalysed by pyrroline-5-carboxylate reductase: G3545_28185, G3545_02395, G3545_06970.
L-1-Pyrroline-3-hydroxy-5-carboxylate => Hydroxyproline. Hydroxyproline + NADP+ <=> L-1-Pyrroline-3-hydroxy-5-carboxylate + NADPH + H+ (R03293, EC 1.5.1.2). Catalysed by pyrroline-5-carboxylate reductase: G3545_28185, G3545_02395, G3545_06970.
L-4-Hydroxyglutamate semialdehyde => L-erythro-4-Hydroxyglutamate. L-erythro-4-Hydroxyglutamate + NADH + H+ <=> L-4-Hydroxyglutamate semialdehyde + NAD+ + H2O (R05051, EC 1.2.1.88). Catalysed by RHH-type transcriptional regulator, proline utilization regulon repressor / proline dehydrogenase / delta 1-pyrroline-5-carboxylate dehydrogenase: putA.
L-erythro-4-Hydroxyglutamate => (4R)-4-Hydroxy-2-oxoglutarate. L-erythro-4-Hydroxyglutamate + 2-Oxoglutarate <=> (4R)-4-Hydroxy-2-oxoglutarate + L-Glutamate (R05052, EC 2.6.1.1). Catalysed by aspartate aminotransferase: G3545_24750, G3545_29305.
L-erythro-4-Hydroxyglutamate => (4R)-4-Hydroxy-2-oxoglutarate. D-Aspartate + (4R)-4-Hydroxy-2-oxoglutarate <=> Oxaloacetate + L-erythro-4-Hydroxyglutamate (R05053, EC 2.6.1.21). Catalysed by D-alanine transaminase: G3545_03480.
L-1-Pyrroline-3-hydroxy-5-carboxylate => L-erythro-4-Hydroxyglutamate. L-1-Pyrroline-3-hydroxy-5-carboxylate + NAD+ + 2 H2O <=> L-erythro-4-Hydroxyglutamate + NADH + H+ (R04444, EC 1.2.1.88). Catalysed by RHH-type transcriptional regulator, proline utilization regulon repressor / proline dehydrogenase / delta 1-pyrroline-5-carboxylate dehydrogenase: putA.
L-1-Pyrroline-3-hydroxy-5-carboxylate => L-erythro-4-Hydroxyglutamate. L-1-Pyrroline-3-hydroxy-5-carboxylate + NADP+ + 2 H2O <=> L-erythro-4-Hydroxyglutamate + NADPH + H+ (R04445, EC 1.2.1.88). Catalysed by RHH-type transcriptional regulator, proline utilization regulon repressor / proline dehydrogenase / delta 1-pyrroline-5-carboxylate dehydrogenase: putA.
L-Proline <=> D-Proline (R01255, EC 5.1.1.4). Catalysed by proline racemase: G3545_23235, G3545_26490, G3545_28545.
L-Ornithine <=> L-Proline. L-Ornithine <=> L-Proline + Ammonia (R00671, EC 4.3.1.12). Catalysed by ornithine cyclodeaminase: G3545_23110.
Peptide => L-Proline. Peptide + H2O <=> L-Proline + Peptide (R00135, EC 3.4.11.5). Catalysed by proline iminopeptidase: pip (G3545_17440), G3545_20830.
trans-3-Hydroxy-L-proline => 1-Pyrroline-2-carboxylate. trans-3-Hydroxy-L-proline <=> 1-Pyrroline-2-carboxylate + H2O (R04374, EC 4.2.1.77). Catalysed by trans-L-3-hydroxyproline dehydratase: G3545_19655.
cis-3-Hydroxy-L-proline => 1-Pyrroline-2-carboxylate. cis-3-Hydroxy-L-proline <=> 1-Pyrroline-2-carboxylate + H2O (R11625, EC 4.2.1.171). Catalysed by cis-L-3-hydroxyproline dehydratase: G3545_19660.

Modules complete in this genome:
Polyamine biosynthesis, arginine => ornithine => putrescine (M00134)
Proline biosynthesis, glutamate => proline (M00015)
Proline degradation, proline => glutamate (M00970)
